Purine nucleoside salvage in Pseudomonas pohangensis

Class: Purine metabolism. Proteins placed by automatic annotation (unreviewed entries).

Member: purine-nucleoside phosphorylase (EC 2.4.2.1). Genes: SAMN05216296_2256 (A0A1H2GF29)
  a purine D-ribonucleoside + phosphate = a purine nucleobase + alpha-D-ribose 1-phosphate [RHEA:19805]
